A KEGG organism pathway
Organism: Sinorhizobium meliloti GR4 (Prokaryotes > Bacteria > Alphaproteobacteria > Sinorhizobium)
The steps and any description are KEGG's general ones. This genome's genes are matched to them by orthology.

## Reactions
  Chloroacetaldehyde => Chloroacetic acid. Chloroacetaldehyde + NAD+ + H2O <=> Chloroacetic acid + NADH + H+ (R05286, EC 1.2.1.3). Catalysed by aldehyde dehydrogenase (NAD+): C770_GR4Chr2605, C770_GR4pC0382, C770_GR4pD0774.
  Chloroacetic acid => Glycolate. Chloroacetic acid + H2O <=> Glycolate + Hydrochloric acid (R05287, EC 3.8.1.2). Catalysed by 2-haloacid dehalogenase: C770_GR4Chr0971, C770_GR4pC0378, C770_GR4Chr0927.
  trans-3-Chloro-2-propene-1-ol => trans-3-Chloroallyl aldehyde. trans-3-Chloro-2-propene-1-ol + NAD+ <=> trans-3-Chloroallyl aldehyde + NADH + H+ (R05233, EC 1.1.1.1). Catalysed by alcohol dehydrogenase: C770_GR4Chr0973; S-(hydroxymethyl)glutathione dehydrogenase / alcohol dehydrogenase: C770_GR4Chr1411, C770_GR4pD1419; alcohol dehydrogenase, propanol-preferring: C770_GR4pC0685, C770_GR4pC1168.
  trans-3-Chloroallyl aldehyde => trans-3-Chloroacrylic acid. trans-3-Chloroallyl aldehyde + H2O <=> trans-3-Chloroacrylic acid + 2 H+ (R05237, EC 1.2.1.3). Catalysed by aldehyde dehydrogenase (NAD+): C770_GR4Chr2605, C770_GR4pC0382, C770_GR4pD0774.
  cis-3-Chloro-2-propene-1-ol => cis-3-Chloroallyl aldehyde. cis-3-Chloro-2-propene-1-ol + NAD+ <=> cis-3-Chloroallyl aldehyde + NADH + H+ (R05234, EC 1.1.1.1). Catalysed by alcohol dehydrogenase: C770_GR4Chr0973; S-(hydroxymethyl)glutathione dehydrogenase / alcohol dehydrogenase: C770_GR4Chr1411, C770_GR4pD1419; alcohol dehydrogenase, propanol-preferring: C770_GR4pC0685, C770_GR4pC1168.
  cis-3-Chloroallyl aldehyde => cis-3-Chloroacrylic acid. cis-3-Chloroallyl aldehyde + H2O <=> cis-3-Chloroacrylic acid + 2 H+ (R05238, EC 1.2.1.3). Catalysed by aldehyde dehydrogenase (NAD+): C770_GR4Chr2605, C770_GR4pC0382, C770_GR4pD0774.
  Acetylene => Ethylene. Acetylene + Reduced ferredoxin + 2 H+ + ATP + H2O <=> Ethylene + Oxidized ferredoxin + ADP + Orthophosphate (R05496, EC 1.18.6.1). Catalysed by nitrogenase molybdenum-iron protein alpha chain: C770_GR4pC1038; nitrogenase iron protein NifH: C770_GR4pC1039; nitrogenase molybdenum-iron protein beta chain: C770_GR4pC1037.

The pathway described above: Chloroalkane and chloroalkene degradation - Sinorhizobium meliloti GR4
KEGG pathway smeg00625
Class: Metabolism > Xenobiotics biodegradation and metabolism
